AGORA2 Ruminococcus flavefaciens FD 1: Fatty acid synthesis
Organism: Ruminococcus flavefaciens FD 1
112 reactions and 20 genes.

1. 10-methyl-undecanoyl-ACPmalonyl-[acyl-carrier-protein] C-acyltransferase (decarboxylating), EC 2.3.1.41
   10-methyl-undecanoyl-ACP + H+ + Malonyl-[acyl-carrier protein] → 12-methyl-3-oxo-tridecanoyl-ACP + acyl carrier protein + CO2  (cytosol)
   Genes: (g.2724.peg.18 or g.2724.peg.864) and (g.2724.peg.25)

2. 12-methyl-3-oxo-tridecanoyl-ACPNADP+ oxidoreductase, EC 1.1.1.100
   12-methyl-3-oxo-tridecanoyl-ACP + H+ + NADPH ⇌ 12-methyl-3-hydroxy-tridecanoyl-ACP + NADP+  (cytosol)
   Genes: g.2724.peg.1855 or g.2724.peg.138 or g.2724.peg.2613 or g.2724.peg.1390 or g.2724.peg.612 or g.2724.peg.830

3. 12-methyl-tridecanoyl-ACPmalonyl-[acyl-carrier-protein] C-acyltransferase (decarboxylating), EC 2.3.1.41
   12-methyl-tridecanoyl-ACP + H+ + Malonyl-[acyl-carrier protein] → 14-methyl-3-oxo-pentadecanoyl-ACP + acyl carrier protein + CO2  (cytosol)
   Genes: (g.2724.peg.864 or g.2724.peg.18) and (g.2724.peg.25)

4. 14-methyl-3-oxo-pentadecanoyl-ACPNADP+ oxidoreductase, EC 1.1.1.100
   14-methyl-3-oxo-pentadecanoyl-ACP + H+ + NADPH ⇌ 14-methyl-3-hydroxy-pentadecanoyl-ACP + NADP+  (cytosol)
   Genes: g.2724.peg.830 or g.2724.peg.612 or g.2724.peg.1390 or g.2724.peg.138 or g.2724.peg.2613 or g.2724.peg.1855

5. 2-methylpropionyl-ACPmalonyl-[acyl-carrier-protein] C-acyltransferase (decarboxylating), EC 2.3.1.41
   2-methylpropionyl-ACP,isobutyryl-ACP + H+ + Malonyl-[acyl-carrier protein] → 4-methyl-3-oxo-pentanoyl-ACP + acyl carrier protein + CO2  (cytosol)
   Genes: (g.2724.peg.18 or g.2724.peg.864) and (g.2724.peg.25)

6. 4-methyl-3-oxo-pentanoyl-ACPNADP+ oxidoreductase, EC 1.1.1.100
   4-methyl-3-oxo-pentanoyl-ACP + H+ + NADPH ⇌ 4-methyl-3-hydroxy-pentanoyl-ACP + NADP+  (cytosol)
   Genes: g.2724.peg.612 or g.2724.peg.1390 or g.2724.peg.830 or g.2724.peg.1855 or g.2724.peg.138 or g.2724.peg.2613

7. 3-methylbutanoyl-ACPmalonyl-[acyl-carrier-protein] C-acyltransferase (decarboxylating), EC 2.3.1.41
   3-methylbutanoyl-ACP,isovaleryl-ACP + H+ + Malonyl-[acyl-carrier protein] → 5-methyl-3-oxo-hexanoyl-ACP + acyl carrier protein + CO2  (cytosol)
   Genes: (g.2724.peg.18 or g.2724.peg.864) and (g.2724.peg.25)

8. 5-methyl-3-oxo-hexanoyl-ACPNADP+ oxidoreductase, EC 1.1.1.100
   5-methyl-3-oxo-hexanoyl-ACP + H+ + NADPH ⇌ 5-methyl-3-hydroxy-hexanoyl-ACP + NADP+  (cytosol)
   Genes: g.2724.peg.1390 or g.2724.peg.612 or g.2724.peg.830 or g.2724.peg.1855 or g.2724.peg.2613 or g.2724.peg.138

9. 5-methyl-3-hydroxy-hexanoyl-ACP hydro-lyase, EC 4.2.1.59
   5-methyl-3-hydroxy-hexanoyl-ACP → 5-methyl-trans-hex-2-enoyl-ACP + H2O  (cytosol)

10. 5mthex2eACP[c][e]:nad[c]P+ oxidoreductase (A-specific), EC 1.3.1.10
   5-methyl-trans-hex-2-enoyl-ACP + H+ + NADPH → 5-methyl-hexanoyl-ACP + NADP+  (cytosol)

11. 5-methyl-hexanoyl-ACPmalonyl-[acyl-carrier-protein] C-acyltransferase (decarboxylating), EC 2.3.1.41
   5-methyl-hexanoyl-ACP + H+ + Malonyl-[acyl-carrier protein] → 7-methyl-3-oxo-octanoyl-ACP + acyl carrier protein + CO2  (cytosol)
   Genes: (g.2724.peg.18 or g.2724.peg.864) and (g.2724.peg.25)

12. 7-methyl-3-oxo-octanoyl-ACPNADP+ oxidoreductase, EC 1.1.1.100
   7-methyl-3-oxo-octanoyl-ACP + H+ + NADPH ⇌ 7-methyl-3-hydroxy-octanoyl-ACP + NADP+  (cytosol)
   Genes: g.2724.peg.612 or g.2724.peg.1390 or g.2724.peg.830 or g.2724.peg.1855 or g.2724.peg.138 or g.2724.peg.2613

13. 7-methyl-3-hydroxy-octanoyl-ACP hydro-lyase, EC 4.2.1.59
   7-methyl-3-hydroxy-octanoyl-ACP → 7-methyl-trans-oct-2-enoyl-ACP + H2O  (cytosol)

14. 7mtoct2eACP[c][e]:nad[c]P+ oxidoreductase (A-specific), EC 1.3.1.10
   7-methyl-trans-oct-2-enoyl-ACP + H+ + NADPH → 7-methyl-octanoyl-ACP + NADP+  (cytosol)

15. 7-methyl-octanoyl-ACPmalonyl-[acyl-carrier-protein] C-acyltransferase (decarboxylating), EC 2.3.1.41
   7-methyl-octanoyl-ACP + H+ + Malonyl-[acyl-carrier protein] → 9-methyl-3-oxo-decanoyl-ACP + acyl carrier protein + CO2  (cytosol)
   Genes: (g.2724.peg.25) and (g.2724.peg.18 or g.2724.peg.864)

16. 9-methyl-3-oxo-decanoyl-ACPNADP+ oxidoreductase, EC 1.1.1.100
   9-methyl-3-oxo-decanoyl-ACP + H+ + NADPH ⇌ 9-methyl-3-hydroxy-decanoyl-ACP + NADP+  (cytosol)
   Genes: g.2724.peg.1390 or g.2724.peg.612 or g.2724.peg.830 or g.2724.peg.1855 or g.2724.peg.138 or g.2724.peg.2613

17. 9-methyl-3-hydroxy-decanoyl-ACP hydro-lyase, EC 4.2.1.59
   9-methyl-3-hydroxy-decanoyl-ACP → 9-methyl-trans-dec-2-enoyl-ACP + H2O  (cytosol)

18. 9mtdec2eACP[c][e]:nad[c]P+ oxidoreductase (A-specific, EC 1.3.1.10
   9-methyl-trans-dec-2-enoyl-ACP + H+ + NADPH → 9-methyl-decanoyl-ACP + NADP+  (cytosol)

19. 9-methyl-decanoyl-ACPmalonyl-[acyl-carrier-protein] C-acyltransferase (decarboxylating), EC 2.3.1.41
   9-methyl-decanoyl-ACP + H+ + Malonyl-[acyl-carrier protein] → 11-methyl-3-oxo-dodecanoyl-ACP + acyl carrier protein + CO2  (cytosol)
   Genes: (g.2724.peg.25) and (g.2724.peg.18 or g.2724.peg.864)

20. 11-methyl-3-oxo-dodecanoyl-ACPNADP+ oxidoreductase, EC 1.1.1.100
   11-methyl-3-oxo-dodecanoyl-ACP + H+ + NADPH ⇌ 11-methyl-3-hydroxy-dodecanoyl-ACP + NADP+  (cytosol)
   Genes: g.2724.peg.612 or g.2724.peg.1390 or g.2724.peg.830 or g.2724.peg.1855 or g.2724.peg.2613 or g.2724.peg.138

21. 11-methyl-3-hydroxy-dodecanoyl-ACP hydro-lyase, EC 4.2.1.59
   11-methyl-3-hydroxy-dodecanoyl-ACP → 11-methyl-trans-dodec-2-enoyl-ACP + H2O  (cytosol)

22. 11-methyl-trans-dodec-2-enoyl-ACPNAD+ oxidoreductase (A-specific), EC 1.3.1.9
   11-methyl-trans-dodec-2-enoyl-ACP + H+ + NADH → 11-methyl-dodecanoyl-ACP + NAD+  (cytosol)

23. 11-methyl-dodecanoyl-ACPmalonyl-[acyl-carrier-protein] C-acyltransferase (decarboxylating), EC 2.3.1.41
   11-methyl-dodecanoyl-ACP + H+ + Malonyl-[acyl-carrier protein] → 13-methyl-3-oxo-tetra-decanoyl-ACP + acyl carrier protein + CO2  (cytosol)
   Genes: (g.2724.peg.25) and (g.2724.peg.18 or g.2724.peg.864)

24. 13-methyl-3-oxo-tetra-decanoyl-ACPNADP+ oxidoreductase, EC 1.1.1.100
   13-methyl-3-oxo-tetra-decanoyl-ACP + H+ + NADPH ⇌ 13-methyl-3-hydroxy-tetra-decanoyl-ACP + NADP+  (cytosol)
   Genes: g.2724.peg.138 or g.2724.peg.2613 or g.2724.peg.1855 or g.2724.peg.830 or g.2724.peg.612 or g.2724.peg.1390

25. 13-methyl-3-hydroxy-tetra-decanoyl-ACP hydro-lyase, EC 4.2.1.59
   13-methyl-3-hydroxy-tetra-decanoyl-ACP → 13-methyl-trans-tetra-dec-2-enoyl-ACP + H2O  (cytosol)

26. 13-methyl-trans-tetra-dec-2-enoyl-ACPNAD+ oxidoreductase (A-specific), EC 1.3.1.9
   13-methyl-trans-tetra-dec-2-enoyl-ACP + H+ + NADH → 13-methyl-tetra-decanoyl-ACP + NAD+  (cytosol)

27. 13-methyl-tetra-decanoyl-ACPmalonyl-[acyl-carrier-protein] C-acyltransferase (decarboxylating), EC 2.3.1.41
   13-methyl-tetra-decanoyl-ACP + H+ + Malonyl-[acyl-carrier protein] → 15-methyl-3-oxo-hexa-decanoyl-ACP + acyl carrier protein + CO2  (cytosol)
   Genes: (g.2724.peg.25) and (g.2724.peg.18 or g.2724.peg.864)

28. 15-methyl-3-oxo-hexa-decanoyl-ACPNADP+ oxidoreductase, EC 1.1.1.100
   15-methyl-3-oxo-hexa-decanoyl-ACP + H+ + NADPH ⇌ 15-methyl-3-hydroxy-hexa-decanoyl-ACP + NADP+  (cytosol)
   Genes: g.2724.peg.138 or g.2724.peg.2613 or g.2724.peg.1855 or g.2724.peg.830 or g.2724.peg.612 or g.2724.peg.1390

29. 15-methyl-3-hydroxy-hexa-decanoyl-ACP hydro-lyase, EC 4.2.1.59
   15-methyl-3-hydroxy-hexa-decanoyl-ACP → 15-methyl-trans-hexa-dec-2-enoyl-ACP + H2O  (cytosol)

30. 15mtpalm2eACP[c][e]:nad[c]P+ oxidoreductase (A-specific), EC 1.3.1.10
   15-methyl-trans-hexa-dec-2-enoyl-ACP + H+ + NADPH → 15-methyl-hexa-decanoyl-ACP + NADP+  (cytosol)

31. 4-methyl-3-oxo-hexanoyl-ACPmalonyl-[acyl-carrier-protein] C-acyltransferase (decarboxylating), EC 2.3.1.41
   2-methylbutanoyl-ACP,2-methylbutyryl-ACP + H+ + Malonyl-[acyl-carrier protein] → 4-methyl-3-oxo-hexanoyl-ACP + acyl carrier protein + CO2  (cytosol)
   Genes: (g.2724.peg.25) and (g.2724.peg.864 or g.2724.peg.18)

32. 4-methyl-3-oxo-hexanoyl-ACPNADP+ oxidoreductase, EC 1.1.1.100
   4-methyl-3-oxo-hexanoyl-ACP + H+ + NADPH ⇌ 4-methyl-3-hydroxy-hexanoyl-ACP + NADP+  (cytosol)
   Genes: g.2724.peg.830 or g.2724.peg.612 or g.2724.peg.1390 or g.2724.peg.138 or g.2724.peg.2613 or g.2724.peg.1855

33. 4-methyl-3-hydroxy-hexanoyl-ACP hydro-lyase, EC 4.2.1.59
   4-methyl-3-hydroxy-hexanoyl-ACP → 4-methyl-trans-hex-2-enoyl-ACP + H2O  (cytosol)

34. 4mthex2eACP[c][e]:nad[c]P+ oxidoreductase (A-specific), EC 1.3.1.10
   4-methyl-trans-hex-2-enoyl-ACP + H+ + NADPH → 4-methyl-hexanoyl-ACP + NADP+  (cytosol)

35. 4-methyl-hexanoyl-ACPmalonyl-[acyl-carrier-protein] C-acyltransferase (decarboxylating), EC 2.3.1.41
   4-methyl-hexanoyl-ACP + H+ + Malonyl-[acyl-carrier protein] → 6-methyl-3-oxo-octanoyl-ACP + acyl carrier protein + CO2  (cytosol)
   Genes: (g.2724.peg.18 or g.2724.peg.864) and (g.2724.peg.25)

36. 6-methyl-3-oxo-octanoyl-ACPNADP+ oxidoreductase, EC 1.1.1.100
   6-methyl-3-oxo-octanoyl-ACP + H+ + NADPH ⇌ 6-methyl-3-hydroxy-octanoyl-ACP + NADP+  (cytosol)
   Genes: g.2724.peg.1855 or g.2724.peg.2613 or g.2724.peg.138 or g.2724.peg.1390 or g.2724.peg.612 or g.2724.peg.830

37. 6-methyl-3-hydroxy-octanoyl-ACP hydro-lyase, EC 4.2.1.59
   6-methyl-3-hydroxy-octanoyl-ACP → 6-methyl-trans-oct-2-enoyl-ACP + H2O  (cytosol)

38. 6-methyl-trans-oct-2-enoyl-ACPNAD+ oxidoreductase (A-specific), EC 1.3.1.9
   6-methyl-trans-oct-2-enoyl-ACP + H+ + NADH → 6-methyl-octanoyl-ACP + NAD+  (cytosol)

39. 6-methyl-octanoyl-ACPmalonyl-[acyl-carrier-protein] C-acyltransferase (decarboxylating), EC 2.3.1.41
   6-methyl-octanoyl-ACP + H+ + Malonyl-[acyl-carrier protein] → 8-methyl-3-oxo-decanoyl-ACP + acyl carrier protein + CO2  (cytosol)
   Genes: (g.2724.peg.25) and (g.2724.peg.18 or g.2724.peg.864)

40. 8-methyl-3-oxo-decanoyl-ACPNADP+ oxidoreductase, EC 1.1.1.100
   8-methyl-3-oxo-decanoyl-ACP + H+ + NADPH ⇌ 8-methyl-3-hydroxy-decanoyl-ACP + NADP+  (cytosol)
   Genes: g.2724.peg.2613 or g.2724.peg.138 or g.2724.peg.1855 or g.2724.peg.830 or g.2724.peg.1390 or g.2724.peg.612

41. 8-methyl-3-hydroxy-decanoyl-ACP hydro-lyase, EC 4.2.1.59
   8-methyl-3-hydroxy-decanoyl-ACP → 8-methyl-trans-dec-2-enoyl-ACP + H2O  (cytosol)

42. 8-methyl-trans-dec-2-enoyl-ACPNAD+ oxidoreductase (A-specific), EC 1.3.1.9
   8-methyl-trans-dec-2-enoyl-ACP + H+ + NADH → 8-methyl-decanoyl-ACP + NAD+  (cytosol)

43. 8-methyl-decanoyl-ACPmalonyl-[acyl-carrier-protein] C-acyltransferase (decarboxylating), EC 2.3.1.41
   8-methyl-decanoyl-ACP + H+ + Malonyl-[acyl-carrier protein] → 10-methyl-3-oxo-dodecanoyl-ACP + acyl carrier protein + CO2  (cytosol)
   Genes: (g.2724.peg.18 or g.2724.peg.864) and (g.2724.peg.25)

44. 10-methyl-3-oxo-dodecanoyl-ACPNADP+ oxidoreductase, EC 1.1.1.100
   10-methyl-3-oxo-dodecanoyl-ACP + H+ + NADPH ⇌ 10-methyl-3-hydroxy-dodecanoyl-ACP + NADP+  (cytosol)
   Genes: g.2724.peg.612 or g.2724.peg.1390 or g.2724.peg.830 or g.2724.peg.1855 or g.2724.peg.138 or g.2724.peg.2613

45. 10-methyl-3-hydroxy-dodecanoyl-ACP hydro-lyase, EC 4.2.1.59
   10-methyl-3-hydroxy-dodecanoyl-ACP → 10-methyl-trans-dodec-2-enoyl-ACP + H2O  (cytosol)

46. 10mtddec2eACP[c][e]:nad[c]P+ oxidoreductase (A-specific), EC 1.3.1.10
   10-methyl-trans-dodec-2-enoyl-ACP + H+ + NADPH → 10-methyl-dodecanoyl-ACP + NADP+  (cytosol)

47. 10-methyl-dodecanoyl-ACPmalonyl-[acyl-carrier-protein] C-acyltransferase (decarboxylating), EC 2.3.1.41
   10-methyl-dodecanoyl-ACP + H+ + Malonyl-[acyl-carrier protein] → 12-methyl-3-oxo-tetra-decanoyl-ACP + acyl carrier protein + CO2  (cytosol)
   Genes: (g.2724.peg.25) and (g.2724.peg.864 or g.2724.peg.18)

48. 12-methyl-3-oxo-tetra-decanoyl-ACPNADP+ oxidoreductase, EC 1.1.1.100
   12-methyl-3-oxo-tetra-decanoyl-ACP + H+ + NADPH ⇌ 12-methyl-3-hydroxy-tetra-decanoyl-ACP + NADP+  (cytosol)
   Genes: g.2724.peg.1390 or g.2724.peg.612 or g.2724.peg.830 or g.2724.peg.1855 or g.2724.peg.138 or g.2724.peg.2613

49. 12-methyl-3-hydroxy-tetra-decanoyl-ACP hydro-lyase, EC 4.2.1.59
   12-methyl-3-hydroxy-tetra-decanoyl-ACP → 12-methyl-trans-tetra-dec-2-enoyl-ACP + H2O  (cytosol)

50. 12mtmrs2eACP[c][e]:nad[c]P+ oxidoreductase (A-specific), EC 1.3.1.10
   12-methyl-trans-tetra-dec-2-enoyl-ACP + H+ + NADPH → 12-methyl-tetra-decanoyl-ACP + NADP+  (cytosol)

51. 12-methyl-tetra-decanoyl-ACPmalonyl-[acyl-carrier-protein] C-acyltransferase (decarboxylating), EC 2.3.1.41
   12-methyl-tetra-decanoyl-ACP + H+ + Malonyl-[acyl-carrier protein] → 14-methyl-3-oxo-hexa-decanoyl-ACP + acyl carrier protein + CO2  (cytosol)
   Genes: (g.2724.peg.864 or g.2724.peg.18) and (g.2724.peg.25)

52. 14-methyl-3-oxo-hexa-decanoyl-ACPNADP+ oxidoreductase, EC 1.1.1.100
   14-methyl-3-oxo-hexa-decanoyl-ACP + H+ + NADPH ⇌ 14-methyl-3-hydroxy-hexa-decanoyl-ACP + NADP+  (cytosol)
   Genes: g.2724.peg.2613 or g.2724.peg.138 or g.2724.peg.1855 or g.2724.peg.830 or g.2724.peg.612 or g.2724.peg.1390

53. 14-methyl-3-hydroxy-hexa-decanoyl-ACP hydro-lyase, EC 4.2.1.59
   14-methyl-3-hydroxy-hexa-decanoyl-ACP → 14-methyl-trans-hexa-dec-2-enoyl-ACP + H2O  (cytosol)

54. 14mtpalm2eACP[c][e]:nad[c]P+ oxidoreductase (A-specific), EC 1.3.1.10
   14-methyl-trans-hexa-dec-2-enoyl-ACP + H+ + NADPH → 14-methyl-hexa-decanoyl-ACP + NADP+  (cytosol)

55. 4-methyl-pentanoyl-ACPmalonyl-[acyl-carrier-protein] C-acyltransferase (decarboxylating), EC 2.3.1.41
   4-methyl-pentanoyl-ACP + H+ + Malonyl-[acyl-carrier protein] → 6-methyl-3-oxo-heptanoyl-ACP + acyl carrier protein + CO2  (cytosol)
   Genes: (g.2724.peg.864 or g.2724.peg.18) and (g.2724.peg.25)

56. 6-methyl-3-oxo-heptanoyl-ACPNADP+ oxidoreductase, EC 1.1.1.100
   6-methyl-3-oxo-heptanoyl-ACP + H+ + NADPH ⇌ 6-methyl-3-hydroxy-heptanoyl-ACP + NADP+  (cytosol)
   Genes: g.2724.peg.830 or g.2724.peg.612 or g.2724.peg.1390 or g.2724.peg.2613 or g.2724.peg.138 or g.2724.peg.1855

57. 6-methyl-heptanoyl-ACPmalonyl-[acyl-carrier-protein] C-acyltransferase (decarboxylating), EC 2.3.1.41
   6-methyl-heptanoyl-ACP + H+ + Malonyl-[acyl-carrier protein] → 8-methyl-3-oxo-nonanoyl-ACP + acyl carrier protein + CO2  (cytosol)
   Genes: (g.2724.peg.18 or g.2724.peg.864) and (g.2724.peg.25)

58. 8-methyl-3-oxo-nonanoyl-ACPNADP+ oxidoreductase, EC 1.1.1.100
   8-methyl-3-oxo-nonanoyl-ACP + H+ + NADPH ⇌ 8-methyl-3-hydroxy-nonanoyl-ACP + NADP+  (cytosol)
   Genes: g.2724.peg.1855 or g.2724.peg.2613 or g.2724.peg.138 or g.2724.peg.1390 or g.2724.peg.612 or g.2724.peg.830

59. 8-methyl-nonanoyl-ACPmalonyl-[acyl-carrier-protein] C-acyltransferase (decarboxylating), EC 2.3.1.41
   8-methyl-nonanoyl-ACP + H+ + Malonyl-[acyl-carrier protein] → 10-methyl-3-oxo-undecanoyl-ACP + acyl carrier protein + CO2  (cytosol)
   Genes: (g.2724.peg.25) and (g.2724.peg.864 or g.2724.peg.18)

60. 10-methyl-3-oxo-undecanoyl-ACPNADP+ oxidoreductase, EC 1.1.1.100
   10-methyl-3-oxo-undecanoyl-ACP + H+ + NADPH ⇌ 10-methyl-3-hydroxy-undecanoyl-ACP + NADP+  (cytosol)
   Genes: g.2724.peg.2613 or g.2724.peg.138 or g.2724.peg.1855 or g.2724.peg.830 or g.2724.peg.612 or g.2724.peg.1390

61. enoyl-[acyl-carrier-protein] reductase (NADH) (n-C12:1), EC 1.3.1.9
   H+ + NADH + trans-3-cis-5-dodecenoyl-[acyl-carrier protein] → cis-dodec-5-enoyl-[acyl-carrier protein] (n-C12:1) + NAD+  (cytosol)

62. 3-hydroxyacyl-CoA dehydratase (3-hydroxybutanoyl-CoA), EC 4.2.1.17
   (S)-3-hydroxybutanoyl-CoA(4-) ⇌ crotonoyl-CoA(4-) + H2O  (cytosol)
   Genes: g.2724.peg.559 or g.2724.peg.975

63. 3-hydroxyacyl-CoA dehydratase (3-hydroxyisobutyryl-CoA), EC 4.2.1.17
   2-Methylprop-2-enoyl-CoA + H2O → (S)-3-Hydroxyisobutyryl-CoA  (cytosol)
   Genes: g.2724.peg.975 or g.2724.peg.559

64. 3-hydroxyacyl-CoA dehydratase (3-hydroxyoctanoyl-CoA), EC 4.2.1.17
   (S)-3-Hydroxyoctanoyl-CoA ⇌ H2O + trans-Oct-2-enoyl-CoA  (cytosol)
   Genes: g.2724.peg.559 or g.2724.peg.975

65. 3-hydroxyacyl-CoA dehydratase (3-hydroxydecanoyl-CoA), EC 4.2.1.17
   (S)-3-Hydroxydecanoyl-CoA ⇌ trans-Dec-2-enoyl-CoA + H2O  (cytosol)
   Genes: g.2724.peg.559 or g.2724.peg.975

66. 3-hydroxyacyl-CoA dehydratase (3-hydroxydodecanoyl-CoA), EC 4.2.1.17
   (S)-3-Hydroxydodecanoyl-CoA ⇌ trans-Dodec-2-enoyl-CoA + H2O  (cytosol)
   Genes: g.2724.peg.559 or g.2724.peg.975

67. 3-hydroxyacyl-CoA dehydratase (3-hydroxytetradecanoyl-CoA), EC 4.2.1.17
   (S)-3-Hydroxytetradecanoyl-CoA ⇌ H2O + trans-Tetradec-2-enoyl-CoA  (cytosol)
   Genes: g.2724.peg.975 or g.2724.peg.559

68. 3-hydroxyacyl-CoA dehydratase (3-hydroxyhexadecanoyl-CoA), EC 4.2.1.17
   (S)-3-Hydroxyhexadecanoyl-CoA ⇌ H2O + trans-Hexadec-2-enoyl-CoA  (cytosol)
   Genes: g.2724.peg.559 or g.2724.peg.975

69. 2-Methylprop-2-enoyl-CoA (2-Methylbut-2-enoyl-CoA), EC 4.2.1.17
   2-methylcrotonoyl-CoA(4-) + H2O ⇌ (2S,3S)-3-hydroxy-2-methylbutanoyl-CoA(4-)  (cytosol)
   Genes: g.2724.peg.975 or g.2724.peg.559

70. fatty-acid--CoA ligase (tetradecanoate)
   ATP + CoA + tetradecanoate (n-C14:0) ⇌ AMP + Diphosphate + Tetradecanoyl-CoA (n-C14:0CoA)  (cytosol)
   Genes: g.2724.peg.1176 or g.2724.peg.552 or g.2724.peg.1060 or g.2724.peg.1912 or g.2724.peg.1175 or g.2724.peg.780 or g.2724.peg.351 or g.2724.peg.3925 or g.2724.peg.1878

71. C160 Fatty Acid Activation, EC 6.2.1.3
   ATP + CoA + Hexadecanoate (n-C16:0) → AMP + Palmitoyl-CoA (n-C16:0CoA) + Diphosphate  (cytosol)
   Genes: g.2724.peg.351 or g.2724.peg.3925 or g.2724.peg.1878 or g.2724.peg.780 or g.2724.peg.1175 or g.2724.peg.1912 or g.2724.peg.1060 or g.2724.peg.552 or g.2724.peg.1176

72. Fatty-Acid- Coenzyme A Ligase (Hexadecenoate)
   ATP + CoA + Hexadecenoate (n-C16:1) ⇌ AMP + Hexadecenoyl-CoA (n-C16:1CoA) + Diphosphate  (cytosol)
   Genes: g.2724.peg.3925 or g.2724.peg.351 or g.2724.peg.1878 or g.2724.peg.1175 or g.2724.peg.780 or g.2724.peg.1060 or g.2724.peg.552 or g.2724.peg.1912 or g.2724.peg.1176

73. C180 Fatty Acid Activation, EC 6.2.1.3
   ATP + CoA + octadecanoate (n-C18:0) → AMP + Diphosphate + Stearoyl-CoA (n-C18:0CoA)  (cytosol)
   Genes: g.2724.peg.1912 or g.2724.peg.552 or g.2724.peg.1060 or g.2724.peg.1176 or g.2724.peg.351 or g.2724.peg.1878 or g.2724.peg.3925 or g.2724.peg.780 or g.2724.peg.1175

74. C181 Fatty Acid Activation, EC 6.2.1.3
   ATP + CoA + octadecenoate (n-C18:1) → AMP + Octadecenoyl-CoA (n-C18:1CoA) + Diphosphate  (cytosol)
   Genes: g.2724.peg.1176 or g.2724.peg.1912 or g.2724.peg.552 or g.2724.peg.1060 or g.2724.peg.780 or g.2724.peg.1175 or g.2724.peg.351 or g.2724.peg.1878 or g.2724.peg.3925

75. fatty-acid--CoA ligase (ANTEISO15), EC 6.2.1.3
   ATP + CoA + Fatty acid (Anteiso-C15:0) ⇌ fa4coa,Anteiso-C15:0 CoA Anteisopentadecanoyl-CoA + AMP + Diphosphate  (cytosol)
   Genes: g.2724.peg.1878 or g.2724.peg.351 or g.2724.peg.3925 or g.2724.peg.780 or g.2724.peg.1175 or g.2724.peg.1912 or g.2724.peg.1060 or g.2724.peg.552 or g.2724.peg.1176

76. fatty-acid--CoA ligase (ANTEISO17), EC 6.2.1.3
   ATP + CoA + Fatty acid (Anteiso-C17:0) ⇌ fa12coa,Anteiso-C17:0 CoA Anteisoheptadecanoyl-CoA + AMP + Diphosphate  (cytosol)
   Genes: g.2724.peg.552 or g.2724.peg.1060 or g.2724.peg.1912 or g.2724.peg.1176 or g.2724.peg.351 or g.2724.peg.1878 or g.2724.peg.3925 or g.2724.peg.1175 or g.2724.peg.780

77. fatty-acid--CoA ligase (ISO14), EC 6.2.1.3
   ATP + CoA + Fatty acid (Iso-C14:0) ⇌ AMP + fa1coa,Iso-C14:0 CoA Isotetradecanoyl-CoA + Diphosphate  (cytosol)
   Genes: g.2724.peg.780 or g.2724.peg.1175 or g.2724.peg.1878 or g.2724.peg.351 or g.2724.peg.3925 or g.2724.peg.1176 or g.2724.peg.1912 or g.2724.peg.552 or g.2724.peg.1060

78. fatty-acid--CoA ligase (ISO15), EC 6.2.1.3
   ATP + CoA + Fatty acid (Iso-C15:0) ⇌ AMP + fa3coa,Iso-C15:0 CoA Isopentadecanoyl-CoA + Diphosphate  (cytosol)
   Genes: g.2724.peg.1176 or g.2724.peg.1912 or g.2724.peg.552 or g.2724.peg.1060 or g.2724.peg.780 or g.2724.peg.1175 or g.2724.peg.1878 or g.2724.peg.351 or g.2724.peg.3925

79. fatty-acid--CoA ligase (ISO16), EC 6.2.1.3
   ATP + CoA + Fatty acid (iso-C16:0) ⇌ AMP + fa6coa,Iso-C16:0 CoA Isohexadecanoyl-CoA + Diphosphate  (cytosol)
   Genes: g.2724.peg.552 or g.2724.peg.1060 or g.2724.peg.1912 or g.2724.peg.1176 or g.2724.peg.1878 or g.2724.peg.351 or g.2724.peg.3925 or g.2724.peg.1175 or g.2724.peg.780

80. fatty-acid--CoA ligase (ISO17), EC 6.2.1.3
   ATP + CoA + Fatty acid (Iso-C17:0) ⇌ AMP + fa11coa, Iso-C17:0 CoA Isoheptadecanoyl-CoA + Diphosphate  (cytosol)
   Genes: g.2724.peg.1176 or g.2724.peg.1060 or g.2724.peg.552 or g.2724.peg.1912 or g.2724.peg.1175 or g.2724.peg.780 or g.2724.peg.351 or g.2724.peg.3925 or g.2724.peg.1878

81. beta-ketoacyl-ACP synthase, EC 2.3.1.41
   Acetyl-ACP + H+ + Malonyl-[acyl-carrier protein] → acyl carrier protein + Acetoacetyl-ACP + CO2  (cytosol)
   Genes: (g.2724.peg.18 or g.2724.peg.864) and (g.2724.peg.25)

82. 3-oxoacyl-[acyl-carrier-protein] reductase (n-C4:0), EC 1.1.1.100
   Acetoacetyl-ACP + H+ + NADPH ⇌ (3R)-3-Hydroxyacyl-[acyl-carrier protein] + NADP+  (cytosol)
   Genes: g.2724.peg.1855 or g.2724.peg.138 or g.2724.peg.2613 or g.2724.peg.612 or g.2724.peg.1390 or g.2724.peg.830

83. 3-hydroxyacyl-[acyl-carrier-protein] dehydratase (n-C4:0), EC 4.2.1.59
   (3R)-3-Hydroxyacyl-[acyl-carrier protein] → But-2-enoyl-[acyl-carrier protein] + H2O  (cytosol)

84. enoyl-[acyl-carrier-protein] reductase (NADH) (n-C4:0), EC 1.3.1.9
   But-2-enoyl-[acyl-carrier protein] + H+ + NADH → Butyryl-ACP (n-C4:0ACP) + NAD+  (cytosol)

85. 3-oxoacyl-[acyl-carrier-protein] synthase (n-C6:0), EC 2.3.1.41
   Butyryl-ACP (n-C4:0ACP) + H+ + Malonyl-[acyl-carrier protein] → 3-Oxohexanoyl-[acyl-carrier protein] + acyl carrier protein + CO2  (cytosol)
   Genes: (g.2724.peg.864 or g.2724.peg.18) and (g.2724.peg.25)

86. 3-oxoacyl-[acyl-carrier-protein] reductase (n-C6:0), EC 1.1.1.100
   3-Oxohexanoyl-[acyl-carrier protein] + H+ + NADPH ⇌ (R)-3-Hydroxyhexanoyl-[acyl-carrier protein] + NADP+  (cytosol)
   Genes: g.2724.peg.830 or g.2724.peg.612 or g.2724.peg.1390 or g.2724.peg.2613 or g.2724.peg.138 or g.2724.peg.1855

87. 3-hydroxyacyl-[acyl-carrier-protein] dehydratase (n-C6:0), EC 4.2.1.59
   (R)-3-Hydroxyhexanoyl-[acyl-carrier protein] → H2O + trans-Hex-2-enoyl-[acyl-carrier protein]  (cytosol)

88. enoyl-[acyl-carrier-protein] reductase (NADH) (n-C6:0), EC 1.3.1.9
   H+ + NADH + trans-Hex-2-enoyl-[acyl-carrier protein] → Hexanoyl-ACP (n-C6:0ACP) + NAD+  (cytosol)

89. 3-oxoacyl-[acyl-carrier-protein] synthase (n-C8:0), EC 2.3.1.41
   H+ + Hexanoyl-ACP (n-C6:0ACP) + Malonyl-[acyl-carrier protein] → 3-Oxooctanoyl-[acyl-carrier protein] + acyl carrier protein + CO2  (cytosol)
   Genes: (g.2724.peg.25) and (g.2724.peg.18 or g.2724.peg.864)

90. 3-oxoacyl-[acyl-carrier-protein] reductase (n-C8:0), EC 1.1.1.100
   3-Oxooctanoyl-[acyl-carrier protein] + H+ + NADPH ⇌ (R)-3-Hydroxyoctanoyl-[acyl-carrier protein] + NADP+  (cytosol)
   Genes: g.2724.peg.2613 or g.2724.peg.138 or g.2724.peg.1855 or g.2724.peg.830 or g.2724.peg.1390 or g.2724.peg.612

91. 3-hydroxyacyl-[acyl-carrier-protein] dehydratase (n-C8:0), EC 4.2.1.59
   (R)-3-Hydroxyoctanoyl-[acyl-carrier protein] → H2O + trans-Oct-2-enoyl-[acyl-carrier protein]  (cytosol)

92. enoyl-[acyl-carrier-protein] reductase (NADH) (n-C8:0), EC 1.3.1.9
   H+ + NADH + trans-Oct-2-enoyl-[acyl-carrier protein] → NAD+ + Octanoyl-ACP (n-C8:0ACP)  (cytosol)

93. 3-oxoacyl-[acyl-carrier-protein] synthase (n-C10:0), EC 2.3.1.41
   H+ + Malonyl-[acyl-carrier protein] + Octanoyl-ACP (n-C8:0ACP) → 3-Oxodecanoyl-[acyl-carrier protein] + acyl carrier protein + CO2  (cytosol)
   Genes: (g.2724.peg.864 or g.2724.peg.18) and (g.2724.peg.25)

94. 3-oxoacyl-[acyl-carrier-protein] reductase (n-C10:0), EC 1.1.1.100
   3-Oxodecanoyl-[acyl-carrier protein] + H+ + NADPH ⇌ (R)-3-Hydroxydecanoyl-[acyl-carrier protein] + NADP+  (cytosol)
   Genes: g.2724.peg.830 or g.2724.peg.1390 or g.2724.peg.612 or g.2724.peg.2613 or g.2724.peg.138 or g.2724.peg.1855

95. 3-hydroxyacyl-[acyl-carrier-protein] dehydratase (n-C10:0), EC 4.2.1.59
   (R)-3-Hydroxydecanoyl-[acyl-carrier protein] → H2O + trans-Dec-2-enoyl-[acyl-carrier protein]  (cytosol)

96. enoyl-[acyl-carrier-protein] reductase (NADH) (n-C10:0), EC 1.3.1.9
   H+ + NADH + trans-Dec-2-enoyl-[acyl-carrier protein] → Decanoyl-ACP (n-C10:0ACP) + NAD+  (cytosol)

97. 3-oxoacyl-[acyl-carrier-protein] synthase (n-C12:0), EC 2.3.1.41
   Decanoyl-ACP (n-C10:0ACP) + H+ + Malonyl-[acyl-carrier protein] → 3-Oxododecanoyl-[acyl-carrier protein] + acyl carrier protein + CO2  (cytosol)
   Genes: (g.2724.peg.25) and (g.2724.peg.864 or g.2724.peg.18)

98. 3-oxoacyl-[acyl-carrier-protein] reductase (n-C12:0), EC 1.1.1.100
   3-Oxododecanoyl-[acyl-carrier protein] + H+ + NADPH ⇌ (R)-3-Hydroxydodecanoyl-[acyl-carrier protein] + NADP+  (cytosol)
   Genes: g.2724.peg.1855 or g.2724.peg.2613 or g.2724.peg.138 or g.2724.peg.612 or g.2724.peg.1390 or g.2724.peg.830

99. 3-hydroxyacyl-[acyl-carrier-protein] dehydratase (n-C12:0), EC 4.2.1.59
   (R)-3-Hydroxydodecanoyl-[acyl-carrier protein] → H2O + trans-Dodec-2-enoyl-[acyl-carrier protein]  (cytosol)

100. enoyl-[acyl-carrier-protein] reductase (NADH) (n-C12:0), EC 1.3.1.9
   H+ + NADH + trans-Dodec-2-enoyl-[acyl-carrier protein] → Dodecanoyl-ACP (n-C12:0ACP) + NAD+  (cytosol)

101. 3-oxoacyl-[acyl-carrier-protein] synthase (n-C14:0), EC 2.3.1.41
   Dodecanoyl-ACP (n-C12:0ACP) + H+ + Malonyl-[acyl-carrier protein] → 3-Oxotetradecanoyl-[acyl-carrier protein] + acyl carrier protein + CO2  (cytosol)
   Genes: (g.2724.peg.864 or g.2724.peg.18) and (g.2724.peg.25)

102. 3-oxoacyl-[acyl-carrier-protein] reductase (n-C14:0), EC 1.1.1.100
   3-Oxotetradecanoyl-[acyl-carrier protein] + H+ + NADPH ⇌ (R)-3-Hydroxytetradecanoyl-[acyl-carrier protein] + NADP+  (cytosol)
   Genes: g.2724.peg.830 or g.2724.peg.612 or g.2724.peg.1390 or g.2724.peg.138 or g.2724.peg.2613 or g.2724.peg.1855

103. 3-hydroxyacyl-[acyl-carrier-protein] dehydratase (n-C14:0), EC 4.2.1.59
   (R)-3-Hydroxytetradecanoyl-[acyl-carrier protein] → H2O + trans-Tetradec-2-enoyl-[acyl-carrier protein]  (cytosol)

104. enoyl-[acyl-carrier-protein] reductase (NADH) (n-C14:0), EC 1.3.1.9
   H+ + NADH + trans-Tetradec-2-enoyl-[acyl-carrier protein] → Myristoyl-ACP (n-C14:0ACP) + NAD+  (cytosol)

105. 3-oxoacyl-[acyl-carrier-protein] synthase (n-C16:0), EC 2.3.1.41
   H+ + Malonyl-[acyl-carrier protein] + Myristoyl-ACP (n-C14:0ACP) → 3-Oxohexadecanoyl-[acyl-carrier protein] + acyl carrier protein + CO2  (cytosol)
   Genes: (g.2724.peg.25) and (g.2724.peg.18 or g.2724.peg.864)

106. 3-oxoacyl-[acyl-carrier-protein] reductase (n-C16:0), EC 1.1.1.100
   3-Oxohexadecanoyl-[acyl-carrier protein] + H+ + NADPH ⇌ R-3-hydroxypalmitoyl-[acyl-carrier protein] + NADP+  (cytosol)
   Genes: g.2724.peg.830 or g.2724.peg.612 or g.2724.peg.1390 or g.2724.peg.2613 or g.2724.peg.138 or g.2724.peg.1855

107. 3-hydroxyacyl-[acyl-carrier-protein] dehydratase (n-C16:0), EC 4.2.1.59
   R-3-hydroxypalmitoyl-[acyl-carrier protein] → H2O + trans-Hexadec-2-enoyl-[acyl-carrier protein]  (cytosol)

108. enoyl-[acyl-carrier-protein] reductase (NADH) (n-C16:0), EC 1.3.1.9
   H+ + NADH + trans-Hexadec-2-enoyl-[acyl-carrier protein] → NAD+ + Palmitoyl-ACP (n-C16:0ACP)  (cytosol)

109. 3-oxoacyl-[acyl-carrier-protein] synthase (n-C18:0), EC 2.3.1.41
   H+ + Malonyl-[acyl-carrier protein] + Palmitoyl-ACP (n-C16:0ACP) → 3-Oxooctadecanoyl-[acyl-carrier protein] + acyl carrier protein + CO2  (cytosol)
   Genes: (g.2724.peg.864 or g.2724.peg.18) and (g.2724.peg.25)

110. 3-oxoacyl-[acyl-carrier-protein] reductase (n-C18:0), EC 1.1.1.100
   3-Oxooctadecanoyl-[acyl-carrier protein] + H+ + NADPH ⇌ (R)-3-Hydroxyoctadecanoyl-[acyl-carrier protein] + NADP+  (cytosol)
   Genes: g.2724.peg.612 or g.2724.peg.1390 or g.2724.peg.830 or g.2724.peg.1855 or g.2724.peg.138 or g.2724.peg.2613

111. 3-hydroxyacyl-[acyl-carrier-protein] dehydratase (n-C18:0), EC 4.2.1.59
   (R)-3-Hydroxyoctadecanoyl-[acyl-carrier protein] → H2O + trans-octadec-2-enoyl-[acyl-carrier protein]  (cytosol)

112. enoyl-[acyl-carrier-protein] reductase (NADH) (n-C18:0), EC 1.3.1.9
   H+ + NADH + trans-octadec-2-enoyl-[acyl-carrier protein] → NAD+ + Octadecanoyl-ACP (n-C18:0ACP)  (cytosol)